Glutathione metabolism - Paludisphaera borealis
KEGG pathway pbor00480
Organism: Paludisphaera borealis (Prokaryotes > Bacteria > Planctomycetota > Paludisphaera)
The steps and any description are KEGG's general ones. This genome's genes are matched to them by orthology.
Class: Metabolism > Metabolism of other amino acids

Reactions:
- L-Glutamate => gamma-L-Glutamyl-L-cysteine. ATP + L-Glutamate + L-Cysteine <=> ADP + Orthophosphate + gamma-L-Glutamyl-L-cysteine (R00894, EC 6.3.2.2). Catalysed by glutamate---cysteine ligase / carboxylate-amine ligase: ybdK (BSF38_02343).
- 5-Oxoproline => L-Glutamate. ATP + 5-Oxoproline + 2 H2O <=> ADP + Orthophosphate + L-Glutamate (R00251, EC 3.5.2.9). Catalysed by 5-oxoprolinase (ATP-hydrolysing) subunit A: BSF38_00744; 5-oxoprolinase (ATP-hydrolysing) subunit C: kipA (BSF38_00745).
- Glutathione => Glutathione disulfide. Hydrogen peroxide + 2 Glutathione <=> Glutathione disulfide + 2 H2O (R00274, EC 1.11.1.9). Catalysed by glutathione peroxidase: gpx1 (BSF38_05205).
- Glutathione => Cys-Gly + L-Glutamate. Glutathione + H2O <=> Cys-Gly + L-Glutamate (R00494, EC 3.4.19.13). Catalysed by gamma-glutamyltranspeptidase / glutathione hydrolase: BSF38_00749, ggt_1 (BSF38_02746).
- Cys-Gly => Glycine + L-Cysteine. Cys-Gly + H2O <=> L-Cysteine + Glycine (R00899, EC 3.4.11.1, 3.4.11.2). Catalysed by leucyl aminopeptidase: pepA (BSF38_00852); aminopeptidase N: pepN (BSF38_03558).
- Glutathione + L-Amino acid => (5-L-Glutamyl)-L-amino acid + Cys-Gly. Glutathione + L-Amino acid <=> Cys-Gly + (5-L-Glutamyl)-L-amino acid (R01262, EC 2.3.2.2). Catalysed by gamma-glutamyltranspeptidase / glutathione hydrolase: BSF38_00749, ggt_1.
- R-S-Glutathione => R-S-Cysteinylglycine + L-Glutamate. R-S-Glutathione + H2O <=> R-S-Cysteinylglycine + L-Glutamate (R03916, EC 2.3.2.2). Catalysed by gamma-glutamyltranspeptidase / glutathione hydrolase: BSF38_00749, ggt_1.
- R-S-Cysteinylglycine => S-Substituted L-cysteine + Glycine. R-S-Cysteinylglycine + H2O <=> S-Substituted L-cysteine + Glycine (R04951, EC 3.4.11.1, 3.4.11.2). Catalysed by leucyl aminopeptidase: pepA; aminopeptidase N: pepN.
- NADP+ => NADPH. Isocitrate + NADP+ <=> 2-Oxoglutarate + CO2 + NADPH + H+ (R00267, EC 1.1.1.42). Catalysed by isocitrate dehydrogenase: icd (BSF38_05487).
- NADP+ => NADPH. 6-Phospho-D-gluconate + NADP+ <=> D-Ribulose 5-phosphate + CO2 + NADPH + H+ (R01528, EC 1.1.1.44). Catalysed by 6-phosphogluconate dehydrogenase: BSF38_00405, gndA (BSF38_01796).
- NADP+ => NADPH. beta-D-Glucose 6-phosphate + NADP+ <=> D-Glucono-1,5-lactone 6-phosphate + NADPH + H+ (R02736, EC 1.1.1.363, 1.1.1.49). Catalysed by glucose-6-phosphate 1-dehydrogenase: zwf1 (BSF38_00404), zwf2 (BSF38_02652).
- Putrescine => Spermidine. S-Adenosylmethioninamine + Putrescine <=> 5'-Methylthioadenosine + Spermidine (R01920, EC 2.5.1.16). Catalysed by spermidine synthase: speE_3 (BSF38_05057), speE_2 (BSF38_02204).
- Cadaverine => Aminopropylcadaverine. S-Adenosylmethioninamine + Cadaverine <=> 5'-Methylthioadenosine + Aminopropylcadaverine (R08359, EC 2.5.1.16). Catalysed by spermidine synthase: speE_3, speE_2.
